Clusters of the STRING functional association network
Organism: Bombyx mori

Mixed, incl. Chromosome passenger complex, and Mitotic spindle midzone assembly: Iap2-2, H9IUD2_BOMMO, H9IYH6_BOMMO, H9IYL6_BOMMO, H9J5V6_BOMMO, H9J7V2_BOMMO, H9JAY2_BOMMO, H9JDI4_BOMMO, H9JDN7_BOMMO, H9JG20_BOMMO, H9JGN2_BOMMO, Borealin, H9JNT9_BOMMO, H9JQW8_BOMMO, H9JWK8_BOMMO, H9JX44_BOMMO, Kinesin-5
Mixed, incl. Kinetochore organization, and Achiasmate meiosis I: H9IUD2_BOMMO, H9IYH6_BOMMO, H9J5V6_BOMMO, H9J7V2_BOMMO, H9JAY2_BOMMO, H9JDN7_BOMMO, H9JG20_BOMMO, H9JGN2_BOMMO, H9JQW8_BOMMO, Kinesin-5
Kinetochore organization, and Achiasmate meiosis I: H9J7V2_BOMMO, H9JAY2_BOMMO, H9JDN7_BOMMO, H9JGN2_BOMMO, H9JQW8_BOMMO
Kinesin motor, catalytic domain. ATPase., and Kinesin protein 1B: Ncd, H9JCI9_BOMMO, H9JD58_BOMMO, H9JD59_BOMMO, H9JGS9_BOMMO, H9JP35_BOMMO
Condensin complex: H9J5H5_BOMMO, H9J7J2_BOMMO, H9JQQ5_BOMMO, H9JTW2_BOMMO, H9JWU4_BOMMO
SH2 domain binding, and Guanylate-kinase-associated protein (GKAP) protein: H9JIH5_BOMMO, H9JIH7_BOMMO, H9JJG0_BOMMO, H9JK96_BOMMO, H9JU98_BOMMO
Mixed, incl. Replication fork processing, and Regulation of DNA-templated DNA replication initiation: H9IWS7_BOMMO, H9J0H3_BOMMO, H9J424_BOMMO, H9JHW4_BOMMO, H9JKR8_BOMMO, H9JQI5_BOMMO
Telomere Extension By Telomerase: H9IX39_BOMMO, H9IYJ5_BOMMO, H9J1G7_BOMMO, H9J8X9_BOMMO, H9JC12_BOMMO, H9JIU3_BOMMO, H9JKF6_BOMMO, H9JKK7_BOMMO, H9JRF3_BOMMO, H9JWR6_BOMMO, H9JXW8_BOMMO
Telomere Extension By Telomerase: H9IX39_BOMMO, H9J1G7_BOMMO, H9J8X9_BOMMO, H9JKF6_BOMMO, H9JRF3_BOMMO
Telomere Extension By Telomerase: H9JC12_BOMMO, H9JIU3_BOMMO, H9JKK7_BOMMO, H9JWR6_BOMMO, H9JXW8_BOMMO
Mixed, incl. NuA4 histone acetyltransferase complex, and INO80-type complex: H9IT35_BOMMO, H9IW50_BOMMO, H9IWF0_BOMMO, H9IWN4_BOMMO, H9IX18_BOMMO, H9IYN5_BOMMO, H9J4E1_BOMMO, H9J5C1_BOMMO, H9J6M4_BOMMO, H9J7S3_BOMMO, H9J9V6_BOMMO, H9JB02_BOMMO, H9JB83_BOMMO, H9JBV3_BOMMO, H9JCZ6_BOMMO, H9JD22_BOMMO, H9JD83_BOMMO, H9JG69_BOMMO, H9JH83_BOMMO, H9JHM2_BOMMO, H9JHP3_BOMMO, H9JHX1_BOMMO, H9JJG1_BOMMO, H9JJG2_BOMMO, H9JJN1_BOMMO, H9JJV4_BOMMO, H9JKB5_BOMMO, H9JKZ3_BOMMO, H9JLE9_BOMMO, H9JLW6_BOMMO, H9JM85_BOMMO, H9JM92_BOMMO, H9JM93_BOMMO, H9JM94_BOMMO, H9JPU2_BOMMO, H9JTY0_BOMMO, H9JWN1_BOMMO, A2, Q1HQ86_BOMMO
Mixed, incl. NuA4 histone acetyltransferase complex, and Swr1 complex: H9IT35_BOMMO, H9IW50_BOMMO, H9IWF0_BOMMO, H9IWN4_BOMMO, H9IYN5_BOMMO, H9J4E1_BOMMO, H9J9V6_BOMMO, H9JB02_BOMMO, H9JD22_BOMMO, H9JD83_BOMMO, H9JG69_BOMMO, H9JHM2_BOMMO, H9JHP3_BOMMO, H9JJG1_BOMMO, H9JJG2_BOMMO, H9JJN1_BOMMO, H9JKB5_BOMMO, H9JLE9_BOMMO, H9JLW6_BOMMO, H9JM85_BOMMO, H9JM92_BOMMO, H9JM93_BOMMO, H9JM94_BOMMO, H9JTY0_BOMMO
NuA4 histone acetyltransferase complex, and Acetyltransferase activator activity: H9IW50_BOMMO, H9IWF0_BOMMO, H9IWN4_BOMMO, H9J4E1_BOMMO, H9J9V6_BOMMO, H9JB02_BOMMO, H9JD22_BOMMO, H9JD83_BOMMO, H9JG69_BOMMO, H9JHM2_BOMMO, H9JJG1_BOMMO, H9JJG2_BOMMO, H9JKB5_BOMMO, H9JLE9_BOMMO, H9JLW6_BOMMO, H9JTY0_BOMMO
NuA4 histone acetyltransferase complex: H9IWF0_BOMMO, H9IWN4_BOMMO, H9J4E1_BOMMO, H9J9V6_BOMMO, H9JB02_BOMMO, H9JHM2_BOMMO, H9JJG1_BOMMO, H9JJG2_BOMMO, H9JKB5_BOMMO, H9JLE9_BOMMO
NuA4 histone acetyltransferase complex: H9IWF0_BOMMO, H9J4E1_BOMMO, H9J9V6_BOMMO, H9JB02_BOMMO, H9JLE9_BOMMO
Mixed, incl. Swr1 complex: H9JHP3_BOMMO, H9JJN1_BOMMO, H9JM85_BOMMO, H9JM92_BOMMO, H9JM93_BOMMO, H9JM94_BOMMO
Ino80 complex, and Potential DNA-binding domain: H9IX18_BOMMO, H9J5C1_BOMMO, H9J6M4_BOMMO, H9J7S3_BOMMO, H9JB83_BOMMO, H9JBV3_BOMMO, H9JH83_BOMMO, H9JHX1_BOMMO, H9JJV4_BOMMO, H9JKZ3_BOMMO, H9JPU2_BOMMO
Ino80 complex, and SWI/SNF complex: H9IX18_BOMMO, H9J5C1_BOMMO, H9J7S3_BOMMO, H9JH83_BOMMO, H9JHX1_BOMMO, H9JJV4_BOMMO
Mixed, incl. Zinc-binding ribosomal protein, and Ribosomal protein S11: H9JP19_BOMMO, RpS27, RpS14, RpL36, RpL23, RpL12, S15, RpS24, UBI1
Histone deacetylation, and HDACs deacetylate histones: H9ISH7_BOMMO, H9IUU5_BOMMO, H9IVZ4_BOMMO, H9J096_BOMMO, H9J1M6_BOMMO, H9J3L7_BOMMO, H9J5N1_BOMMO, H9J733_BOMMO, H9J819_BOMMO, H9J8B7_BOMMO, H9JAZ5_BOMMO, H9JFR7_BOMMO, H9JFW5_BOMMO, H9JIP7_BOMMO, H9JK66_BOMMO, H9JL19_BOMMO, H9JNB9_BOMMO, H9JNC0_BOMMO, H9JQE1_BOMMO, H9JTH9_BOMMO, H9JUF3_BOMMO, H9JWT3_BOMMO
Histone deacetylation, and Regulation of TP53 Activity through Acetylation: H9ISH7_BOMMO, H9IUU5_BOMMO, H9IVZ4_BOMMO, H9J096_BOMMO, H9J1M6_BOMMO, H9J5N1_BOMMO, H9J819_BOMMO, H9J8B7_BOMMO, H9JAZ5_BOMMO, H9JFW5_BOMMO, H9JIP7_BOMMO, H9JK66_BOMMO, H9JL19_BOMMO, H9JQE1_BOMMO, H9JTH9_BOMMO, H9JUF3_BOMMO, H9JWT3_BOMMO
Histone deacetylase domain, and Sds3-like: H9ISH7_BOMMO, H9IUU5_BOMMO, H9J1M6_BOMMO, H9J8B7_BOMMO, H9JAZ5_BOMMO, H9JFW5_BOMMO, H9JIP7_BOMMO, H9JK66_BOMMO, H9JL19_BOMMO, H9JQE1_BOMMO, H9JUF3_BOMMO
Mixed, incl. Sin3 complex, and Sds3-like: H9ISH7_BOMMO, H9IUU5_BOMMO, H9J1M6_BOMMO, H9J8B7_BOMMO, H9JFW5_BOMMO, H9JQE1_BOMMO
NuRD complex, and Helitron helicase-like domain at N-terminus: H9IVZ4_BOMMO, H9J096_BOMMO, H9J5N1_BOMMO, H9J819_BOMMO, H9JWT3_BOMMO
Mixed, incl. Histone lysine methylation, and Structural constituent of chromatin: H2A-L2, H9IT13_BOMMO, H9ITX3_BOMMO, H9IUV8_BOMMO, H9IVN5_BOMMO, H9IW66_BOMMO, H9IX69_BOMMO, H9IXU3_BOMMO, H9IXX6_BOMMO, H9IXX7_BOMMO, H9IYB3_BOMMO, H9IZ17_BOMMO, H9IZ18_BOMMO, H9IZH1_BOMMO, H9J0R9_BOMMO, H9J0S0_BOMMO, H9J0V2_BOMMO, H9J1Y4_BOMMO, H9J6C2_BOMMO, H9J6P4_BOMMO, H9J8P1_BOMMO, H9J8Q2_BOMMO, H9JBC3_BOMMO, H9JBV5_BOMMO, H9JCS3_BOMMO, H9JEH6_BOMMO, H9JES8_BOMMO, H9JH42_BOMMO, H9JHD7_BOMMO, H9JHE2_BOMMO, H9JI99_BOMMO, H9JJE6_BOMMO, H9JJE7_BOMMO, H9JJE8_BOMMO, H9JJG7_BOMMO, H9JL20_BOMMO, H9JL29_BOMMO, H9JMA2_BOMMO, H2ax-l, H9JNH0_BOMMO, H9JTW6_BOMMO, His2Av, H9JY79_BOMMO, H9JYF8_BOMMO, H9JYG5_BOMMO, Q2F687_BOMMO
Structural constituent of chromatin, and Histone lysine methylation: H2A-L2, H9ITX3_BOMMO, H9IUV8_BOMMO, H9IXU3_BOMMO, H9IYB3_BOMMO, H9IZ17_BOMMO, H9IZ18_BOMMO, H9IZH1_BOMMO, H9J0V2_BOMMO, H9J6C2_BOMMO, H9J6P4_BOMMO, H9J8Q2_BOMMO, H9JBV5_BOMMO, H9JCS3_BOMMO, H9JEH6_BOMMO, H9JES8_BOMMO, H9JH42_BOMMO, H9JHD7_BOMMO, H9JHE2_BOMMO, H9JI99_BOMMO, H9JJE6_BOMMO, H9JJE7_BOMMO, H9JJE8_BOMMO, H9JJG7_BOMMO, H9JL20_BOMMO, H9JL29_BOMMO, H9JMA2_BOMMO, H2ax-l, H9JNH0_BOMMO, H9JTW6_BOMMO, His2Av, H9JY79_BOMMO, H9JYF8_BOMMO, H9JYG5_BOMMO, Q2F687_BOMMO
Structural constituent of chromatin, and Histone H3-K4 methylation: H2A-L2, H9ITX3_BOMMO, H9IUV8_BOMMO, H9IYB3_BOMMO, H9IZ17_BOMMO, H9IZ18_BOMMO, H9IZH1_BOMMO, H9J6C2_BOMMO, H9J6P4_BOMMO, H9J8Q2_BOMMO, H9JBV5_BOMMO, H9JCS3_BOMMO, H9JEH6_BOMMO, H9JES8_BOMMO, H9JHE2_BOMMO, H9JI99_BOMMO, H9JJE6_BOMMO, H9JJE7_BOMMO, H9JJE8_BOMMO, H9JJG7_BOMMO, H9JL20_BOMMO, H9JL29_BOMMO, H9JMA2_BOMMO, H2ax-l, H9JTW6_BOMMO, His2Av, H9JY79_BOMMO, H9JYF8_BOMMO, H9JYG5_BOMMO, Q2F687_BOMMO
Structural constituent of chromatin, and Set1C/COMPASS complex: H2A-L2, H9IUV8_BOMMO, H9IZ17_BOMMO, H9IZ18_BOMMO, H9IZH1_BOMMO, H9J6C2_BOMMO, H9J6P4_BOMMO, H9J8Q2_BOMMO, H9JBV5_BOMMO, H9JCS3_BOMMO, H9JES8_BOMMO, H9JI99_BOMMO, H9JJE6_BOMMO, H9JJE7_BOMMO, H9JJE8_BOMMO, H9JL29_BOMMO, H2ax-l, H9JTW6_BOMMO, His2Av, H9JY79_BOMMO, H9JYF8_BOMMO, H9JYG5_BOMMO, Q2F687_BOMMO
Structural constituent of chromatin, and Subtelomeric heterochromatin assembly: H2A-L2, H9IZH1_BOMMO, H9JBV5_BOMMO, H9JCS3_BOMMO, H9JI99_BOMMO, H9JJE6_BOMMO, H9JJE7_BOMMO, H9JL29_BOMMO, His2Av, H9JY79_BOMMO, H9JYF8_BOMMO, H9JYG5_BOMMO, Q2F687_BOMMO
Nucleosome core, and Histone H3-K79 methylation: H2A-L2, H9IZH1_BOMMO, H9JCS3_BOMMO, H9JI99_BOMMO, H9JJE6_BOMMO, His2Av, H9JY79_BOMMO, Q2F687_BOMMO
Set1C/COMPASS complex: H9J6C2_BOMMO, H9J6P4_BOMMO, H9J8Q2_BOMMO, H9JES8_BOMMO, H9JTW6_BOMMO
Histone H3-K36 methylation, and SPOC domain: H9IW66_BOMMO, H9J0R9_BOMMO, H9J0S0_BOMMO, H9J1Y4_BOMMO, H9JBC3_BOMMO
Mixed, incl. ATP-dependent chromatin remodeler activity, and Regulation of double-strand break repair via nonhomologous end joining: CHD1, H9IU84_BOMMO, H9IU85_BOMMO, H9IUK0_BOMMO, H9IYB4_BOMMO, Ck2a, Bm-re, H9J470_BOMMO, H9J8P9_BOMMO, H9J8T3_BOMMO, H9J9P7_BOMMO, H9JEJ5_BOMMO, H9JJP8_BOMMO, H9JUE9_BOMMO, H9JVU2_BOMMO, H9JX93_BOMMO, H9JX94_BOMMO, H9JXH0_BOMMO
Mixed, incl. DDT domain, and Regulation of double-strand break repair via nonhomologous end joining: H9IU84_BOMMO, H9IU85_BOMMO, H9IUK0_BOMMO, H9J470_BOMMO, H9J8P9_BOMMO, H9JJP8_BOMMO, H9JUE9_BOMMO, H9JX93_BOMMO, H9JX94_BOMMO, H9JXH0_BOMMO
ACF complex, and DEK C terminal domain: H9IU84_BOMMO, H9IU85_BOMMO, H9IUK0_BOMMO, H9J470_BOMMO, H9JXH0_BOMMO
Cytosolic large ribosomal subunit, and RNA-binding S4 domain: RpL34, RpL24, RpL3, RpS9, RpL27, RpL22, RpL9, RpL7, RpS3Ae
Protein kinase CK2 complex, and This domain is found at the C-terminus of chromodomain-helicase-DNA-binding proteins. The exact function of the domain is undetermined.: CHD1, Ck2a, Bm-re, H9J8T3_BOMMO, H9JEJ5_BOMMO, H9JVU2_BOMMO
Mixed, incl. PcG protein complex, and Chromatin organization modifier domain: SCM, myc, PH, H9ITD0_BOMMO, H9IUB8_BOMMO, H9IW26_BOMMO, H9IXW4_BOMMO, H9J001_BOMMO, H9J0K4_BOMMO, H9J2Y1_BOMMO, H9J3V3_BOMMO, H9J3V4_BOMMO, H9J4U6_BOMMO, H9J603_BOMMO, H9J7D4_BOMMO, H9J7D6_BOMMO, H9J8C8_BOMMO, H9J8C9_BOMMO, H9J8L0_BOMMO, H9J9B7_BOMMO, H9J9K1_BOMMO, H9J9U5_BOMMO, H9J9V9_BOMMO, H9J9W0_BOMMO, ESC, PC, SCE, H9JDG0_BOMMO, H9JE93_BOMMO, H9JGF7_BOMMO, H9JJ70_BOMMO, H9JJN7_BOMMO, H9JLU3_BOMMO, SFMBT, PHO, Su(var)3-9, H9JQ71_BOMMO, H9JQI2_BOMMO, SU(Z)12, H9JS34_BOMMO, H9JS35_BOMMO, H9JS36_BOMMO, H9JSW9_BOMMO, H9JTJ1_BOMMO, Hp1b-l, H9JUG0_BOMMO, H9JUP6_BOMMO, H9JVK2_BOMMO, E(Z)
Mixed, incl. PcG protein complex, and Activation of C3 and C5: SCM, PH, H9ITD0_BOMMO, H9IUB8_BOMMO, H9IXW4_BOMMO, H9J001_BOMMO, H9J3V3_BOMMO, H9J3V4_BOMMO, H9J4U6_BOMMO, H9J8C8_BOMMO, H9J8C9_BOMMO, H9J8L0_BOMMO, H9J9K1_BOMMO, H9J9V9_BOMMO, H9J9W0_BOMMO, ESC, PC, SCE, H9JE93_BOMMO, H9JGF7_BOMMO, SFMBT, PHO, SU(Z)12, H9JS34_BOMMO, H9JS35_BOMMO, H9JS36_BOMMO, H9JSW9_BOMMO, H9JTJ1_BOMMO, H9JVK2_BOMMO, E(Z)
Mixed, incl. PcG protein complex, and Present in Drosophila Scm, l(3)mbt, and vertebrate SCML2: SCM, PH, H9ITD0_BOMMO, H9IUB8_BOMMO, H9IXW4_BOMMO, H9J001_BOMMO, H9J8C8_BOMMO, H9J8C9_BOMMO, H9J8L0_BOMMO, H9J9K1_BOMMO, ESC, PC, SCE, H9JE93_BOMMO, H9JGF7_BOMMO, SFMBT, PHO, SU(Z)12, H9JS34_BOMMO, H9JS35_BOMMO, H9JS36_BOMMO, H9JSW9_BOMMO, H9JTJ1_BOMMO, H9JVK2_BOMMO, E(Z)
